# Cell cycle organisation > organellar DNA replication > DNA recombination

Organism: Marchantia polymorpha
Source: MapMan bin assignment (PLAZA 5.0)

Cell cycle organisation > organellar DNA replication > DNA recombination > recombination mediator (Whirly) (1):
- Mapoly0007s0156

Cell cycle organisation > organellar DNA replication > DNA recombination > recombination mediator (RAD52) (1):
Mapoly0077s0052

Cell cycle organisation > organellar DNA replication > DNA recombination > Holliday junction resolvase (MOC1) (1):
Mapoly0206s0003

Identifier: 13.5.7
Parent bin: Cell cycle organisation > organellar DNA replication
Child terms with annotated genes: Cell cycle organisation > organellar DNA replication > DNA recombination > recombination mediator (Whirly) (1); Cell cycle organisation > organellar DNA replication > DNA recombination > recombination mediator (RAD52) (1); Cell cycle organisation > organellar DNA replication > DNA recombination > Holliday junction resolvase (MOC1) (1)
